Organism: Oryza sativa Japonica Group
Source: MapMan bin assignment (MapMan store resource 541)

Genes assigned to this bin (3):
- LOC4334079 (transmembrane emp24 domain-containing protein p24beta3)
- LOC4346143 (transmembrane emp24 domain-containing protein p24beta2)
- LOC4347521 (transmembrane emp24 domain-containing protein p24beta2)

MapMan bin: Vesicle trafficking > anterograde trafficking > protein cargo receptor activities > P24 GPI-anchor protein cargo receptor complex > component p24-beta
Identifier: 22.1.2.1.1
Parent bin: Vesicle trafficking > anterograde trafficking > protein cargo receptor activities > P24 GPI-anchor protein cargo receptor complex
